Pyridoxal phosphate biosynthesis in Collinsella aerofaciens C11

Genome GCF_003856815.1 (Actinomycetota); 4 of 8 orthologous groups present.

- dxs, Deoxyxylulose-5-phosphate synthase (COG1154; EC 2.2.1.7): CV096_RS08170 (WP_124786486.1, 593 aa)
  D-glyceraldehyde 3-phosphate + pyruvate + H(+) = 1-deoxy-D-xylulose 5-phosphate + CO2
- pdxK, Pyridoxal/pyridoxine/pyridoxamine kinase (COG2240; EC 2.7.1.35): CV096_RS09625 (WP_117773877.1, 274 aa)
  pyridoxal + ATP = pyridoxal 5'-phosphate + ADP + H(+)
- SNZ1, Pyridoxal 5'-phosphate synthase subunit PdxS (COG0214; EC 4.3.3.6): CV096_RS07565 (WP_124786407.1, 296 aa)
  aldehydo-D-ribose 5-phosphate + D-glyceraldehyde 3-phosphate + L-glutamine = pyridoxal 5'-phosphate + L-glutamate + phosphate + 3 H2O + H(+)
- SNZ2, Pyridoxal 5'-phosphate synthase subunit PdxT (glutamine amidotransferase) (COG0311; EC 4.3.3.6): CV096_RS07570 (WP_118270739.1, 195 aa)
  aldehydo-D-ribose 5-phosphate + D-glyceraldehyde 3-phosphate + L-glutamine = pyridoxal 5'-phosphate + L-glutamate + phosphate + 3 H2O + H(+)
Not found in this genome: PdxB (COG1052), pdxA (COG1995), pdxJ (COG0854), pdxH (COG0259)
